Pathway: Protein processing in endoplasmic reticulum - Enoplosus armatus (old wife)
KEGG pathway earm04141
Organism: Enoplosus armatus (old wife) (Eukaryotes > Animals > Fishes > other Teleostei)
Projected from a reference pathway through KEGG orthologs, so not all of it need apply to this organism.
Only part of this genome's gene assignments is listed here.
Class: Genetic Information Processing > Folding, sorting and degradation

The endoplasmic reticulum (ER) is a subcellular organelle where proteins are folded with the help of lumenal chaperones. Newly synthesized peptides enter the ER via the sec61 pore and are glycosylated. Correctly folded proteins are packaged into transport vesicles that shuttle them to the Golgi complex. Misfolded proteins are retained within the ER lumen in complex with molecular chaperones. Proteins that are terminally misfolded bind to BiP and are directed toward degradation through the proteasome in a process called ER-associated degradation (ERAD). Accumulation of misfolded proteins in the ER causes ER stress and activates a signaling pathway called the unfolded protein response (UPR). In certain severe situations, however, the protective mechanisms activated by the UPR are not sufficient to restore normal ER function and cells die by apoptosis.

Interactions and regulation (reference wiring, genes placed by orthology):
  Key: -> activation, -| inhibition, => induced expression, =| repressed expression, --- binding, -+- dissociation, ..> indirect effect, -/- lost interaction, ... state change.
  sec13/sec31a/sec31b --- sec23b group (sec23b, sec23a, sec24b, sec24a, sec24c, sec24d, 139284492 [SEC24]); sar1ab/sar1b/sar1aa
  preb -> sar1ab/sar1b/sar1aa
  ero1a -> p4hb group (p4hb, pdia4, pdia6, txndc5)
  bcap31/139307115 [BCAP31] --- the complex of ssr1 group (ssr1, ssr2, ssr4, 139282629 [SSR1]) + sec61a1a group (sec61a1a, sec61b, sec61g, 139282559 [SEC61A])
  svip -| ubxn1 group (ubxn1, ubxn4, ubxn6, nsfl1c); nploc4
  svip --- vcp/139291211 [VCP]
  ubxn1 group --- vcp/139291211 [VCP]
  nploc4 --- vcp/139291211 [VCP]; ufd1l
  eif2ak3 -> eif2s1b (phosphorylation)
  eif2ak3 -> nfe2l2a
  eif2s1b -> atf4a/atf4b
  atf4a/atf4b -> ddit3
  ddit3 -| bcl2b/139304049 [BCL2]
  nfe2l2a -> ddit3
  wfs1b/wfs1a -| atf6/atf6b
  atf6/atf6b -> ddit3
  ern2/ern1 -> traf2a/traf2b; xbp1
  traf2a/traf2b -> map3k5/139289655 [MAP3K5]
  map3k5/139289655 [MAP3K5] -> map2k7
  map2k7 -> mapk9 group (mapk9, mapk8a, mapk10, mapk8b)
  xbp1 -> ddit3

Genes:
  ost4 (139302548): dolichyl-diphosphooligosaccharide---protein glycosyltransferase subunit 4 [K00730]
  mogs (139302228): mannosyl-oligosaccharide glucosidase [K01228; EC 3.2.1.106]
  139289890: mannosyl-oligosaccharide alpha-1,2-mannosidase [K01230; EC 3.2.1.113]
  man1a2 (139292377): mannosyl-oligosaccharide alpha-1,2-mannosidase [K01230; EC 3.2.1.113]
  man1a1 (139302135): mannosyl-oligosaccharide alpha-1,2-mannosidase [K01230; EC 3.2.1.113]
  capn1b (139292568): calpain-1 [K01367; EC 3.4.22.52]
  capn1a (139294471): calpain-1 [K01367; EC 3.4.22.52]
  139295449: calpain-1 [K01367; EC 3.4.22.52]
  139297230: calpain-1 [K01367; EC 3.4.22.52]
  capn1 (139306032): calpain-1 [K01367; EC 3.4.22.52]
  bcl2b (139296239): apoptosis regulator Bcl-2 [K02161]
  139304049: apoptosis regulator Bcl-2 [K02161]
  skp1 (139295042): S-phase kinase-associated protein 1 [K03094]
  traf2a (139284003): TNF receptor-associated factor 2 [K03173; EC 2.3.2.27]
  traf2b (139301032): TNF receptor-associated factor 2 [K03173; EC 2.3.2.27]
  eif2s1b (139301958): translation initiation factor 2 subunit 1 [K03237]
  139295368: heat shock cognate 71 kDa protein-like [K03283]
  139300692: heat shock 70 kDa protein 1-like [K03283]
  139303957: cullin 1 [K03347]
  capn2l (139292534): calpain-2 [K03853; EC 3.4.22.53]
  capn2b (139292544): calpain-2 [K03853; EC 3.4.22.53]
  capn8 (139292561): calpain-2 [K03853; EC 3.4.22.53]
  139294469: calpain-2 [K03853; EC 3.4.22.53]
  139294470: calpain-2 [K03853; EC 3.4.22.53]
  rbx1 (139300314): E3 ubiquitin-protein ligase RBX1 [K03868; EC 2.3.2.32]
  atf4a (139296835): cyclic AMP-dependent transcription factor ATF-4 [K04374]
  atf4b (139300556): cyclic AMP-dependent transcription factor ATF-4 [K04374]
  139289655: mitogen-activated protein kinase kinase kinase 5 [K04426; EC 2.7.11.25]
  map3k5 (139301868): mitogen-activated protein kinase kinase kinase 5 [K04426; EC 2.7.11.25]
  map2k7 (139294678): mitogen-activated protein kinase kinase 7 [K04431; EC 2.7.12.2]
  mapk9 (139291064): mitogen-activated protein kinase 8/9/10 (c-Jun N-terminal kinase) [K04440; EC 2.7.11.24]
  mapk8a (139294113): mitogen-activated protein kinase 8/9/10 (c-Jun N-terminal kinase) [K04440; EC 2.7.11.24]
  mapk10 (139301007): mitogen-activated protein kinase 8/9/10 (c-Jun N-terminal kinase) [K04440; EC 2.7.11.24]
  mapk8b (139303017): mitogen-activated protein kinase 8/9/10 (c-Jun N-terminal kinase) [K04440; EC 2.7.11.24]
  ddit3 (139282299): DNA damage-inducible transcript 3 [K04452]
  139284761: ubiquilin-1-like [K04523]
  ube2j2 (139283225): ubiquitin-conjugating enzyme E2 J2 [K04554; EC 2.3.2.23]
  prkn (139294263): parkin [K04556; EC 2.3.2.31]
  ssr4 (139289041): translocon-associated protein subunit delta [K04571]
  ganabb (139290975): mannosyl-oligosaccharide alpha-1,3-glucosidase [K05546; EC 3.2.1.207]
  nfe2l2a (139292030): nuclear factor erythroid 2-related factor 2 [K05638]
  ube2d4 (139283651): ubiquitin-conjugating enzyme E2 D [K06689; EC 2.3.2.23]
  ube2d2 (139290948): ubiquitin-conjugating enzyme E2 D [K06689; EC 2.3.2.23]
  139291613: ubiquitin-conjugating enzyme E2 D [K06689; EC 2.3.2.23]
  139293890: ubiquitin-conjugating enzyme E2 D [K06689; EC 2.3.2.23]
  139298147: ubiquitin-conjugating enzyme E2 D [K06689; EC 2.3.2.23]
  ube2d1b (139302899): ubiquitin-conjugating enzyme E2 D [K06689; EC 2.3.2.23]
  139289949: dolichyl-diphosphooligosaccharide--protein glycosyltransferase subunit STT3B-like [K07151; EC 2.4.99.18]
  sec61g (139304052): protein transport protein SEC61 subunit gamma and related proteins [K07342]
  mbtps2 (139304392): S2P endopeptidase [K07765; EC 3.4.24.85]
  sar1ab (139294232): GTP-binding protein SAR1 [K07953; EC 3.6.5.-]
  sar1b (139294885): GTP-binding protein SAR1 [K07953; EC 3.6.5.-]
  sar1aa (139303472): GTP-binding protein SAR1 [K07953; EC 3.6.5.-]
  pdia3 (139286141): protein disulfide-isomerase A3 [K08056; EC 5.3.4.1]
  pdia8 (139298531): protein disulfide-isomerase A3 [K08056; EC 5.3.4.1]
  calr (139287255): calreticulin [K08057]
  139288293: calreticulin [K08057]
  calr3b (139295975): calreticulin [K08057]
  mbtps1 (139286487): membrane-bound transcription factor site-1 protease [K08653; EC 3.4.21.112]
  ern2 (139294441): serine/threonine-protein kinase/endoribonuclease IRE1 [K08852; EC 2.7.11.1, 3.1.26.-]
  ern1 (139299788): serine/threonine-protein kinase/endoribonuclease IRE1 [K08852; EC 2.7.11.1, 3.1.26.-]
  eif2ak3 (139297506): eukaryotic translation initiation factor 2-alpha kinase 3 [K08860; EC 2.7.11.1]
  xbp1 (139284197): X box-binding protein 1 [K09027]
  atf6b (139299125): cyclic AMP-dependent transcription factor ATF-6 beta [K09049]
  atf6 (139287558): cyclic AMP-dependent transcription factor ATF-6 alpha [K09054]
  sec61b (139290445): protein transport protein SEC61 subunit beta [K09481]
  hsp90b1 (139286249): heat shock protein 90kDa beta [K09487]
  hspa5 (139301153): endoplasmic reticulum chaperone BiP [K09490; EC 5.6.1.10]
  dnaja1 (139293435): DnaJ homolog subfamily A member 1 [K09502]
  dnaja2a (139284680): DnaJ homolog subfamily A member 2 [K09503]
  dnaja2b (139286642): DnaJ homolog subfamily A member 2 [K09503]
  dnajb1b (139295251): DnaJ homolog subfamily B member 1 [K09507]
  dnajb1a (139300290): DnaJ homolog subfamily B member 1 [K09507]
  dnajb2 (139292482): DnaJ homolog subfamily B member 2 [K09508]
  dnajb11 (139292390): DnaJ homolog subfamily B member 11 [K09517]
  dnajc1 (139296720): DnaJ homolog subfamily C member 1 [K09521]
  dnajc3a (139292358): DnaJ homolog subfamily C member 3 [K09523]
  dnajc3b (139305674): DnaJ homolog subfamily C member 3 [K09523]
  dnajc5ab (139289134): DnaJ homolog subfamily C member 5 [K09525]
  139289135: DnaJ homolog subfamily C member 5 [K09525]
  139296710: DnaJ homolog subfamily C member 5 [K09525]
  dnajc5gb (139298154): DnaJ homolog subfamily C member 5 [K09525]
  dnajc5ga (139302172): DnaJ homolog subfamily C member 5 [K09525]
  dnajc10 (139292418): DnaJ homolog subfamily C member 10 [K09530; EC 1.8.4.-]
  sec63 (139302274): translocation protein SEC63 [K09540]
  cryaa (139306783): crystallin, alpha A [K09541]
  hspb6 (139289757): crystallin, alpha B [K09542]
  139295671: crystallin, alpha B [K09542]
  bag1 (139296015): BCL2-associated athanogene 1 [K09555]
  bag2 (139294481): BCL2-associated athanogene 2 [K09556]
  139303019: E3 ubiquitin-protein ligase CHIP-like [K09561; EC 2.3.2.27]
  hspbp1 (139300521): hsp70-interacting protein [K09562]
  p4hb (139299374): protein disulfide-isomerase A1 [K09580; EC 5.3.4.1]
  pdia4 (139304271): protein disulfide-isomerase A4 [K09582; EC 5.3.4.1]
  pdia6 (139302058): protein disulfide-isomerase A6 [K09584; EC 5.3.4.1]
  lman1 (139301263): lectin, mannose-binding 1 [K10080]
  lman2 (139291264): lectin, mannose-binding 2 [K10082]
  edem1 (139283007): ER degradation enhancer, mannosidase alpha-like 1 [K10084]
  edem2 (139289172): ER degradation enhancer, mannosidase alpha-like 2 [K10085]
  edem3 (139287381): ER degradation enhancer, mannosidase alpha-like 3 [K10086]
  139301213: ER degradation enhancer, mannosidase alpha-like 3 [K10086]
  os9 (139282416): protein OS-9 [K10088]
  fbxo2 (139283062): F-box protein 2 [K10099]
  139283804: ubiquitin-conjugating enzyme E2 G1 [K10575; EC 2.3.2.23]
  ube2g1a (139295038): ubiquitin-conjugating enzyme E2 G1 [K10575; EC 2.3.2.23]
  139301067: ubiquitin-conjugating enzyme E2 G1 [K10575; EC 2.3.2.23]
  ube2j1 (139302126): ubiquitin-conjugating enzyme E2 J1 [K10578; EC 2.3.2.23]
  ube4b (139288970): ubiquitin conjugation factor E4 B [K10597; EC 2.3.2.27]
  syvn1 (139291298): E3 ubiquitin-protein ligase synoviolin [K10601; EC 2.3.2.27]
  amfra (139286730): E3 ubiquitin-protein ligase AMFR [K10636; EC 2.3.2.36]
  139302397: E3 ubiquitin-protein ligase AMFR [K10636; EC 2.3.2.36]
  rnf5 (139299003): E3 ubiquitin-protein ligase RNF5/185 [K10666; EC 2.3.2.27]
  rnf185 (139301367): E3 ubiquitin-protein ligase RNF5/185 [K10666; EC 2.3.2.27]
  rad23ab (139288292): UV excision repair protein RAD23 [K10839]
  rad23aa (139300243): UV excision repair protein RAD23 [K10839]
  rad23b (139301037): UV excision repair protein RAD23 [K10839]
  ero1a (139307654): ERO1-like protein alpha [K10950; EC 1.8.4.-]
  sec61a1a (139282377): protein transport protein SEC61 subunit alpha [K10956]
  139282559: protein transport protein SEC61 subunit alpha [K10956]
  derl1 (139289879): Derlin-1 [K11519]
  uggt2 (139292238): UDP-glucose:glycoprotein glucosyltransferase [K11718; EC 2.4.1.-]
  uggt1 (139297494): UDP-glucose:glycoprotein glucosyltransferase [K11718; EC 2.4.1.-]
  atxn3 (139297394): ataxin-3 [K11863; EC 3.4.22.-]
  sec62 (139296941): translocation protein SEC62 [K12275]
  rpn1 (139282642): dolichyl-diphosphooligosaccharide---protein glycosyltransferase subunit 1 (ribophorin I) [K12666]
  rpn2 (139282547): dolichyl-diphosphooligosaccharide---protein glycosyltransferase subunit 2 (ribophorin II) [K12667]
  dad1 (139296806): dolichyl-diphosphooligosaccharide---protein glycosyltransferase subunit DAD1/OST2 [K12668]
  ddost (139288950): dolichyl-diphosphooligosaccharide---protein glycosyltransferase subunit DDOST/WBP1 [K12670]
  139282629: translocon-associated protein subunit alpha [K13249]
  ssr1 (139304015): translocon-associated protein subunit alpha [K13249]
  ssr2 (139298912): translocon-associated protein subunit beta [K13250]
  vcp (139283920): transitional endoplasmic reticulum ATPase [K13525]
  139291211: transitional endoplasmic reticulum ATPase [K13525]
  yod1 (139283438): ubiquitin thioesterase OTU1 [K13719; EC 3.1.2.-]
  txndc5 (139303923): thioredoxin domain-containing protein 5 [K13984; EC 5.3.4.1]
  derl2 (139301265): Derlin-2/3 [K13989]
  ckap4 (139305384): cytoskeleton-associated protein 4 [K13999]
  rrbp1b (139293244): ribosome-binding protein 1 [K14000]
  rrbp1a (139294025): ribosome-binding protein 1 [K14000]
  sil1 (139291432): nucleotide exchange factor SIL1 [K14001]
  preb (139290276): prolactin regulatory element-binding protein [K14003]
  sec13 (139282613): protein transport protein SEC13 [K14004]
  sec31a (139300996): protein transport protein SEC31 [K14005]
  sec31b (139303859): protein transport protein SEC31 [K14005]
  sec23b (139296599): protein transport protein SEC23 [K14006]
  sec23a (139297499): protein transport protein SEC23 [K14006]
  139284492: protein transport protein SEC24 [K14007]
  sec24b (139291069): protein transport protein SEC24 [K14007]
  sec24a (139294891): protein transport protein SEC24 [K14007]
  sec24c (139303157): protein transport protein SEC24 [K14007]
  sec24d (139305717): protein transport protein SEC24 [K14007]
  erlec1 (139294205): endoplasmic reticulum lectin 1 [K14008]
  bcap31 (139288964): B-cell receptor-associated protein 31 [K14009]
  139307115: B-cell receptor-associated protein 31 [K14009]
  139288953: translocating chain-associated membrane protein 1 [K14010]
  tram1 (139304219): translocating chain-associated membrane protein 1 [K14010]
  ubxn6 (139287557): UBX domain-containing protein 6 [K14011]
  nsfl1c (139289046): UBX domain-containing protein 1 [K14012]
  svip (139286185): small VCP/p97-interacting protein [K14014]
  nploc4 (139303107): nuclear protein localization protein 4 [K14015]
  ufd1l (139284205): ubiquitin fusion degradation protein 1 [K14016]
  plaa (139305944): phospholipase A-2-activating protein [K14018]
  wfs1b (139291441): wolfamin [K14020]
  wfs1a (139301467): wolfamin [K14020]
  selenos (139283558): selenoprotein S [K14025]
  139302072: SEL1 protein [K14026]
  herpud1 (139286380): homocysteine-responsive endoplasmic reticulum-resident ubiquitin-like domain member 1 protein [K14027]
  magt1 (139291245): dolichyl-diphosphooligosaccharide---protein glycosyltransferase subunit MAGT1/TUSC3 [K19478]
  tusc3 (139295074): dolichyl-diphosphooligosaccharide---protein glycosyltransferase subunit MAGT1/TUSC3 [K19478]
  139307353: dolichyl-diphosphooligosaccharide---protein glycosyltransferase subunit MAGT1/TUSC3 [K19478]
  man1b1b (139284516): endoplasmic reticulum Man9GlcNAc2 1,2-alpha-mannosidase [K23741; EC 3.2.1.209]
  man1b1a (139301448): endoplasmic reticulum Man9GlcNAc2 1,2-alpha-mannosidase [K23741; EC 3.2.1.209]
  ubxn1 (139291210): UBX domain-containing protein 1/4 [K24348]
  ubxn4 (139292204): UBX domain-containing protein 1/4 [K24348]
  ostc (139305771): oligosaccharyltransferase complex subunit OSTC [K26501]
  tmem258 (139286562): transmembrane protein 258 [K26502]
  krtcap2 (139290563): dolichyl-diphosphooligosaccharide--protein glycosyltransferase subunit KCP2 [K28202]
